A KEGG organism pathway
Organism: Acetobacter oryzoeni (Prokaryotes > Bacteria > Alphaproteobacteria > Acetobacter)
The steps and any description are KEGG's general ones. This genome's genes are matched to them by orthology.

Reaction sequence 1
1) Malonyl-[acyl-carrier protein] => Malonyl-[acp] methyl ester. S-Adenosyl-L-methionine + Malonyl-[acyl-carrier protein] <=> S-Adenosyl-L-homocysteine + Malonyl-[acp] methyl ester (R09543, EC 2.1.1.197). Catalysed by malonyl-CoA O-methyltransferase: bioD (EOV40_005020).
2) Malonyl-[acp] methyl ester => 3-Ketoglutaryl-[acp] methyl ester. Malonyl-[acp] methyl ester + Malonyl-[acyl-carrier protein] <=> 3-Ketoglutaryl-[acp] methyl ester + CO2 + Acyl-carrier protein (R10115, EC 2.3.1.179). Catalysed by 3-oxoacyl-[acyl-carrier-protein] synthase II: fabF (EOV40_005425).
3) 3-Ketoglutaryl-[acp] methyl ester => 3-Hydroxyglutaryl-[acp] methyl ester. 3-Ketoglutaryl-[acp] methyl ester + NADPH + H+ <=> 3-Hydroxyglutaryl-[acp] methyl ester + NADP+ (R10116, EC 1.1.1.100). Catalysed by 3-oxoacyl-[acyl-carrier protein] reductase: EOV40_001675, fabG (EOV40_005435).
4) 3-Hydroxyglutaryl-[acp] methyl ester => Enoylglutaryl-[acp] methyl ester. 3-Hydroxyglutaryl-[acp] methyl ester <=> Enoylglutaryl-[acp] methyl ester + H2O (R10117, EC 4.2.1.59). Catalysed by 3-hydroxyacyl-[acyl-carrier-protein] dehydratase: fabZ (EOV40_003065).
5) Enoylglutaryl-[acp] methyl ester => Glutaryl-[acp] methyl ester. Enoylglutaryl-[acp] methyl ester + NADPH + H+ <=> Glutaryl-[acp] methyl ester + NADP+ (R10118, EC 1.3.1.10). Catalysed by enoyl-[acyl-carrier protein] reductase I: fabI (EOV40_005320).
6) Glutaryl-[acp] methyl ester => 3-Ketopimeloyl-[acp] methyl ester. Glutaryl-[acp] methyl ester + Malonyl-[acyl-carrier protein] <=> 3-Ketopimeloyl-[acp] methyl ester + CO2 + Acyl-carrier protein (R10119, EC 2.3.1.179). Catalysed by 3-oxoacyl-[acyl-carrier-protein] synthase II: fabF.
7) 3-Ketopimeloyl-[acp] methyl ester => 3-Hydroxypimeloyl-[acp] methyl ester. 3-Ketopimeloyl-[acp] methyl ester + NADPH + H+ <=> 3-Hydroxypimeloyl-[acp] methyl ester + NADP+ (R10120, EC 1.1.1.100). Catalysed by 3-oxoacyl-[acyl-carrier protein] reductase: EOV40_001675, fabG.
8) 3-Hydroxypimeloyl-[acp] methyl ester => Enoylpimeloyl-[acp] methyl ester. 3-Hydroxypimeloyl-[acp] methyl ester <=> Enoylpimeloyl-[acp] methyl ester + H2O (R10121, EC 4.2.1.59). Catalysed by 3-hydroxyacyl-[acyl-carrier-protein] dehydratase: fabZ.
9) Enoylpimeloyl-[acp] methyl ester => Pimeloyl-[acyl-carrier protein] methyl ester. Enoylpimeloyl-[acp] methyl ester + NADPH + H+ <=> Pimeloyl-[acyl-carrier protein] methyl ester + NADP+ (R10122, EC 1.3.1.10). Catalysed by enoyl-[acyl-carrier protein] reductase I: fabI.
10) Pimeloyl-[acyl-carrier protein] methyl ester => Pimeloyl-[acyl-carrier protein]. Pimeloyl-[acyl-carrier protein] methyl ester + H2O <=> Pimeloyl-[acyl-carrier protein] + Methanol (R09725, EC 3.1.1.85). Catalysed by pimeloyl-[acyl-carrier protein] methyl ester esterase: EOV40_005015.

Reaction sequence 2
1) Pimeloyl-[acyl-carrier protein] => 8-Amino-7-oxononanoate. Pimeloyl-[acyl-carrier protein] + L-Alanine <=> 8-Amino-7-oxononanoate + Acyl-carrier protein + CO2 (R10124, EC 2.3.1.47). Catalysed by 8-amino-7-oxononanoate synthase: EOV40_005010.
2) New starting compound: Pimeloyl-CoA => 8-Amino-7-oxononanoate. Pimeloyl-CoA + L-Alanine <=> 8-Amino-7-oxononanoate + CoA + CO2 (R03210, EC 2.3.1.47). Catalysed by 8-amino-7-oxononanoate synthase: EOV40_005010.
3) 8-Amino-7-oxononanoate => 7,8-Diaminononanoate. S-Adenosyl-L-methionine + 8-Amino-7-oxononanoate <=> S-Adenosyl-4-methylthio-2-oxobutanoate + 7,8-Diaminononanoate (R03231, EC 2.6.1.62). Catalysed by adenosylmethionine---8-amino-7-oxononanoate aminotransferase: EOV40_005005.
4) 7,8-Diaminononanoate => Dethiobiotin. ATP + 7,8-Diaminononanoate + CO2 <=> ADP + Orthophosphate + Dethiobiotin (R03182, EC 6.3.3.3). Catalysed by dethiobiotin synthetase: bioD.
5) Dethiobiotin => Biotin. Dethiobiotin + Sulfur donor + 2 S-Adenosyl-L-methionine + 2 e- + 2 H+ <=> Biotin + 2 L-Methionine + 2 5'-Deoxyadenosine (R01078, EC 2.8.1.6). Catalysed by biotin synthase: bioB (EOV40_005355).

Further reactions
  8-Amino-7-(carboxyamino)nonanoate => Dethiobiotin. 8-Amino-7-(carboxyamino)nonanoate + ATP <=> Dethiobiotin + ADP + Orthophosphate (R12934, EC 6.3.3.3). Catalysed by dethiobiotin synthetase: bioD.
  Biotin => Biotinyl-5'-AMP. ATP + Biotin <=> Diphosphate + Biotinyl-5'-AMP (R01074, EC 6.3.4.15). Catalysed by BirA family transcriptional regulator, biotin operon repressor / biotin---[acetyl-CoA-carboxylase] ligase: EOV40_007670.
  Biotinyl-5'-AMP => Holo-[carboxylase]. Biotinyl-5'-AMP + Apo-[carboxylase] <=> AMP + Holo-[carboxylase] (R05145, EC 6.3.4.15). Catalysed by BirA family transcriptional regulator, biotin operon repressor / biotin---[acetyl-CoA-carboxylase] ligase: EOV40_007670.

Other genes on the map
  EOV40_007575: pyridoxal phosphate-dependent aminotransferase family protein [K00654; EC 2.3.1.50]

This pathway is Biotin metabolism - Acetobacter oryzoeni.
KEGG pathway aoy00780
Class: Metabolism > Metabolism of cofactors and vitamins

Modules complete in this genome
  Biotin biosynthesis, pimeloyl-ACP/CoA => biotin (M00123)
  Pimeloyl-ACP biosynthesis, BioC-BioH pathway, malonyl-ACP => pimeloyl-ACP (M00572)
